MapMan bin: Cell wall organisation > hemicellulose > xylan > biosynthesis > xylosyltransferase activities > xylosyltransferase (IRX14)
Species: Marchantia polymorpha
Database: MapMan bin assignment (MapMan store resource 538)
Identifier: 21.2.2.1.3.3
Parent bin: Cell wall organisation > hemicellulose > xylan > biosynthesis > xylosyltransferase activities

Genes assigned to this bin (1):
- mapoly0004s0253
